A KEGG organism pathway
Organism: Bdellovibrio reynosensis (Prokaryotes > Bacteria > Bdellovibrionota > Bdellovibrio)
Projected from a reference pathway through KEGG orthologs, so not all of it need apply to this organism.

Reactions
* Succinate + Quinone => Fumarate + Hydroquinone. Quinone + Succinate <=> Hydroquinone + Fumarate (R02164, EC 1.3.5.1). Catalysed by succinate dehydrogenase flavoprotein subunit: MNR06_11780; succinate dehydrogenase iron-sulfur subunit: MNR06_11775; succinate dehydrogenase cytochrome b subunit: MNR06_11785.
* Ubiquinone + NADH + H+ => Ubiquinol + NAD+. Ubiquinone + NADH + H+ + 4 H+ <=> Ubiquinol + NAD+ + 4 H+ (R11945, EC 7.1.1.2). Catalysed by NADH-quinone oxidoreductase subunit A: MNR06_12025; NADH-quinone oxidoreductase subunit B: MNR06_15635; NADH-quinone oxidoreductase subunit D: nuoD (MNR06_15645); NADH-quinone oxidoreductase subunit E: MNR06_15650; NADH-quinone oxidoreductase subunit F: nuoF (MNR06_15655); NADH-quinone oxidoreductase subunit G: MNR06_15660; NADH-quinone oxidoreductase subunit H: MNR06_12030; NADH-quinone oxidoreductase subunit I: MNR06_15665; NADH-quinone oxidoreductase subunit J: MNR06_12035; NADH-quinone oxidoreductase subunit K: nuoK (MNR06_12040); NADH-quinone oxidoreductase subunit L: nuoL (MNR06_12045); NADH-quinone oxidoreductase subunit M: MNR06_12050; NADH-quinone oxidoreductase subunit N: MNR06_12055.

Other genes on the map
* ccoN (MNR06_01205): cytochrome-c oxidase, cbb3-type subunit I [K15862; EC 7.1.1.9]
* ppk1 (MNR06_07665): polyphosphate kinase 1 [K00937; EC 2.7.4.1]
* MNR06_10530: protoheme IX farnesyltransferase [K02257; EC 2.5.1.141]
* MNR06_10535: cytochrome C oxidase subunit IV family protein [K02277; EC 7.1.1.9]
* MNR06_10540: cytochrome c oxidase subunit 3 family protein [K02276; EC 7.1.1.9]
* ctaD (MNR06_10545): cytochrome c oxidase subunit I [K02274; EC 7.1.1.9]
* coxB (MNR06_10550): cytochrome c oxidase subunit II [K02275; EC 7.1.1.9]
* MNR06_11835: F-type H+-transporting ATPase subunit c [K02110]
* atpB (MNR06_11840): F0F1 ATP synthase subunit A [K02108]
* atpA (MNR06_11955): F0F1 ATP synthase subunit alpha [K02111; EC 7.1.2.2, 7.2.2.1]
* atpG (MNR06_11960): ATP synthase F1 subunit gamma [K02115]
* atpD (MNR06_11965): F0F1 ATP synthase subunit beta [K02112; EC 7.1.2.2, 7.2.2.1]
* atpC (MNR06_11970): ATP synthase F1 subunit epsilon [K02114]

Compounds on the reference map, across all species
H2O; ATP; NAD+; NADH; Oxygen; ADP; Orthophosphate; Diphosphate; Succinate; H+; Fumarate; Triphosphate

This pathway is Oxidative phosphorylation - Bdellovibrio reynosensis.
KEGG pathway brey00190
Class: Metabolism > Energy metabolism

Modules complete in this genome
* Cytochrome c oxidase, prokaryotes (M00155)
